Pathway: Pentose and glucuronate interconversions - Dickeya aquatica
KEGG pathway daq00040
Organism: Dickeya aquatica (Prokaryotes > Bacteria > Enterobacteria > Dickeya)
Derived from the reference map by orthology, which does not show that the pathway is active here.
Class: Metabolism > Carbohydrate metabolism

[Glucuronate degradation, glucuronate => pyruvate + glyceraldehyde-3P (module M00061, complete in this genome)]
Step 1: D-Glucuronate <=> D-Fructuronate (R01482, EC 5.3.1.12). Catalysed by glucuronate isomerase: uxaC (DAQ1742_00614).
Step 2: D-Fructuronate <=> D-Mannonate. D-Mannonate + NAD+ <=> D-Fructuronate + NADH + H+ (R02454, EC 1.1.1.57). Catalysed by fructuronate reductase: uxuB (DAQ1742_00782).
Step 3: D-Mannonate <=> 2-Dehydro-3-deoxy-D-gluconate. D-Mannonate <=> 2-Dehydro-3-deoxy-D-gluconate + H2O (R05606, EC 4.2.1.8). Catalysed by mannonate dehydratase: uxuA (DAQ1742_00069).
Step 4: 2-Dehydro-3-deoxy-D-gluconate <=> 2-Dehydro-3-deoxy-6-phospho-D-gluconate. ATP + 2-Dehydro-3-deoxy-D-gluconate <=> ADP + 2-Dehydro-3-deoxy-6-phospho-D-gluconate (R01541, EC 2.7.1.45). Catalysed by 2-dehydro-3-deoxygluconokinase: kdgK (DAQ1742_00101).
Step 5: 2-Dehydro-3-deoxy-6-phospho-D-gluconate <=> Pyruvate + D-Glyceraldehyde 3-phosphate. 2-Dehydro-3-deoxy-6-phospho-D-gluconate <=> D-Glyceraldehyde 3-phosphate + Pyruvate (R05605, EC 4.1.2.14). Catalysed by 2-dehydro-3-deoxyphosphogluconate aldolase / (4S)-4-hydroxy-2-oxoglutarate aldolase: kdgA (DAQ1742_02294).

[Galacturonate degradation, bacteria, galacturonate => pyruvate + glyceraldehyde-3P (module M00631, complete in this genome)]
Step 1: D-Galacturonate <=> D-Tagaturonate (R01983, EC 5.3.1.12). Catalysed by glucuronate isomerase: uxaC.
Step 2: D-Tagaturonate => D-Altronate. D-Altronate + NAD+ <=> D-Tagaturonate + NADH + H+ (R02555, EC 1.1.1.58). Catalysed by tagaturonate reductase: uxaB (DAQ1742_00615).
Step 3: D-Altronate => 2-Dehydro-3-deoxy-D-gluconate. D-Altronate <=> 2-Dehydro-3-deoxy-D-gluconate + H2O (R01540, EC 4.2.1.7). Catalysed by altronate hydrolase: uxaA (DAQ1742_00616).
Step 4: 2-Dehydro-3-deoxy-D-gluconate <=> 2-Dehydro-3-deoxy-6-phospho-D-gluconate. Reaction R01541 (kdgK), as in step 4 of module M00061.
Step 5: 2-Dehydro-3-deoxy-6-phospho-D-gluconate <=> Pyruvate + D-Glyceraldehyde 3-phosphate. Reaction R05605 (kdgA), as in step 5 of module M00061.

[Further reactions]
- UDP-glucose <=> UDP-glucuronate. UDP-glucose + H2O + 2 NAD+ <=> UDP-glucuronate + 2 NADH + 2 H+ (R00286, EC 1.1.1.22). Catalysed by UDPglucose 6-dehydrogenase: ugd (DAQ1742_02929).
- Pectin => Pectate. Pectin + n H2O <=> n Methanol + Pectate (R02362, EC 3.1.1.11). Catalysed by pectinesterase: pemA (DAQ1742_01074).
- D-Glucose 1-phosphate => UDP-glucose. UTP + D-Glucose 1-phosphate <=> Diphosphate + UDP-glucose (R00289, EC 2.7.7.9). Catalysed by UTP--glucose-1-phosphate uridylyltransferase: galF (DAQ1742_02928), galU (DAQ1742_02258).
- 3-Dehydro-L-gulonate 6-phosphate => L-Xylulose 5-phosphate. 3-Dehydro-L-gulonate 6-phosphate + H+ <=> L-Xylulose 5-phosphate + CO2 (R07125, EC 4.1.1.85). Catalysed by 3-dehydro-L-gulonate-6-phosphate decarboxylase: sgbH (DAQ1742_04084).
- L-Xylulose <=> L-Xylulose 1-phosphate. ATP + L-Xylulose <=> ADP + L-Xylulose 1-phosphate (R01902, EC 2.7.1.5). Catalysed by rhamnulokinase: rhaB (DAQ1742_00542).
- L-Xylulose 1-phosphate <=> Glycerone phosphate + Glycolaldehyde (R01785, EC 4.1.2.19). Catalysed by rhamnulose-1-phosphate aldolase: rhaD (DAQ1742_00540).
- Pectate => 4-(4-Deoxy-alpha-D-gluc-4-enuronosyl)-D-galacturonate. Pectate <=> 4-(4-Deoxy-alpha-D-gluc-4-enuronosyl)-D-galacturonate + Pectate (R02361, EC 4.2.2.2, 4.2.2.9). Catalysed by pectate lyase: pelB (DAQ1742_04112), pelC (DAQ1742_04113), pelD (DAQ1742_01076), pelA (DAQ1742_01077); pectate disaccharide-lyase: pelW (DAQ1742_02459); pectate disaccharide-lyase: pelX (DAQ1742_04477).
- 4-(4-Deoxy-alpha-D-gluc-4-enuronosyl)-D-galacturonate => 5-Dehydro-4-deoxy-D-glucuronate. 4-(4-Deoxy-alpha-D-gluc-4-enuronosyl)-D-galacturonate <=> 2 5-Dehydro-4-deoxy-D-glucuronate (R04382, EC 4.2.2.6). Catalysed by oligogalacturonide lyase: ogl (DAQ1742_02481).
- 5-Dehydro-4-deoxy-D-glucuronate <=> (4S)-4,6-Dihydroxy-2,5-dioxohexanoate (R04383, EC 5.3.1.17). Catalysed by 4-deoxy-L-threo-5-hexosulose-uronate ketol-isomerase: kduI (DAQ1742_02457).
- Digalacturonate => 4-Deoxy-L-threo-hex-4-enopyranuronate. Digalacturonate <=> 4-Deoxy-L-threo-hex-4-enopyranuronate + D-Galacturonate (R13198, EC 4.2.2.6). Catalysed by oligogalacturonide lyase: ogl.
- 4-Deoxy-L-threo-hex-4-enopyranuronate <=> 5-Dehydro-4-deoxy-D-glucuronate (R13196, EC 4.2.99.25). Catalysed by unsaturated pyranuronate lyase: kdgF (DAQ1742_02456).
- 2-Dehydro-3-deoxy-D-gluconate <=> (4S)-4,6-Dihydroxy-2,5-dioxohexanoate. 2-Dehydro-3-deoxy-D-gluconate + NAD+ <=> (4S)-4,6-Dihydroxy-2,5-dioxohexanoate + NADH + H+ (R01542, EC 1.1.1.127). Catalysed by 2-dehydro-3-deoxy-D-gluconate 5-dehydrogenase: kduD (DAQ1742_02458).
- D-Ribulose 5-phosphate <=> D-Xylulose 5-phosphate (R01529, EC 5.1.3.1). Catalysed by ribulose-phosphate 3-epimerase: rpe (DAQ1742_04123).
- D-Ribulose <=> D-Ribulose 5-phosphate. ATP + D-Ribulose <=> ADP + D-Ribulose 5-phosphate (R01526, EC 2.7.1.16). Catalysed by L-ribulokinase: araB (DAQ1742_02202).
- L-Arabinose <=> L-Ribulose (R01761, EC 5.3.1.4). Catalysed by L-arabinose isomerase: araA (DAQ1742_02203).
- L-Ribulose <=> L-Ribulose 5-phosphate. ATP + L-Ribulose <=> ADP + L-Ribulose 5-phosphate (R02439, EC 2.7.1.16). Catalysed by L-ribulokinase: araB.
- L-Ribulose 5-phosphate <=> L-Xylulose 5-phosphate (R03244, EC 5.1.3.22). Catalysed by L-ribulose-5-phosphate 3-epimerase: sgbU (DAQ1742_04091).
- L-Ribulose 5-phosphate <=> D-Xylulose 5-phosphate (R05850, EC 5.1.3.4). Catalysed by L-ribulose-5-phosphate 4-epimerase: ulaF (DAQ1742_04085), araD (DAQ1742_02704).

[Compounds on the reference map, across all species]
Pyruvate; 2-Oxoglutarate; UDP-glucose; D-Glucose 1-phosphate; Glycerone phosphate; Glycerol; UDP-glucuronate; D-Xylose; D-Glucuronate; D-Ribulose 5-phosphate; 2-Dehydro-3-deoxy-D-gluconate; D-Arabinose; D-Xylulose 5-phosphate; L-Arabinose; Glycolaldehyde; D-Ribulose; D-Xylulose; L-Xylulose; D-Galacturonate; Xylitol; 2,5-Dioxopentanoate; Pectate; Ribitol; D-Lyxose; D-Xylonate; L-Ribulose; D-Mannonate; L-Arabitol; D-Tagaturonate; 3-Dehydro-L-gulonate; Pectin; CDP-ribitol; L-Gulonate; D-Altronate; D-Fructuronate; D-Ribitol 5-phosphate; L-Ribulose 5-phosphate; L-Lyxose; D-Arabitol; D-Xylonolactone; Digalacturonate; L-Glyceraldehyde; D-Xylono-1,4-lactone; beta-D-Glucuronoside; L-Xylulose 5-phosphate; 2-Dehydro-3-deoxy-D-xylonate; 5-Dehydro-4-deoxy-D-glucuronate; (4S)-4,6-Dihydroxy-2,5-dioxohexanoate; (4R,5S)-4,5,6-Trihydroxy-2,3-dioxohexanoate; D-Glucuronate 1-phosphate; L-Xylonate; L-Lyxonate; 4-(4-Deoxy-alpha-D-gluc-4-enuronosyl)-D-galacturonate; L-Xylulose 1-phosphate; 3-Dehydro-L-gulonate 6-phosphate; L-Galactonate; 2-Dehydro-3-deoxy-L-galactonate; D-Ribulose 1-phosphate; 4-Deoxy-L-threo-hex-4-enopyranuronate

[Modules complete in this genome]
- Glucuronate degradation, glucuronate => pyruvate + glyceraldehyde-3P (M00061)
- Galacturonate degradation, bacteria, galacturonate => pyruvate + glyceraldehyde-3P (M00631)

[Related pathways]
- Glycolysis / Gluconeogenesis; Citrate cycle (TCA cycle); Pentose phosphate pathway; Galactose metabolism; Ascorbate and aldarate metabolism; Starch and sucrose metabolism; Amino sugar and nucleotide sugar metabolism; Glycerolipid metabolism; Inositol phosphate metabolism; Riboflavin metabolism
